Lysine biosynthesis - Phanerochaete carnosa
KEGG pathway pco00300
Organism: Phanerochaete carnosa (Eukaryotes > Fungi > Basidiomycetes > Agaricomycetes)
Projected from a reference pathway through KEGG orthologs, so not all of it need apply to this organism.
Class: Metabolism > Amino acid metabolism

Lysine biosynthesis, AAA pathway, 2-oxoglutarate => 2-aminoadipate => lysine (module M00030, complete in this genome):
1) 2-Oxoglutarate + Acetyl-CoA => (R)-2-Hydroxybutane-1,2,4-tricarboxylate. Acetyl-CoA + H2O + 2-Oxoglutarate <=> (R)-2-Hydroxybutane-1,2,4-tricarboxylate + CoA (R00271, EC 2.3.3.14). Catalysed by homocitrate synthase: PHACADRAFT_159123.
2) (R)-2-Hydroxybutane-1,2,4-tricarboxylate <=> (Z)-But-1-ene-1,2,4-tricarboxylate. (R)-2-Hydroxybutane-1,2,4-tricarboxylate <=> (Z)-But-1-ene-1,2,4-tricarboxylate + H2O (R03444, EC 4.2.1.-). Catalysed by homoaconitase: PHACADRAFT_133836.
3) (Z)-But-1-ene-1,2,4-tricarboxylate <=> Homoisocitrate. Homoisocitrate <=> (Z)-But-1-ene-1,2,4-tricarboxylate + H2O (R04371, EC 4.2.1.36). Catalysed by homoaconitate hydratase: PHACADRAFT_252820.
4) Homoisocitrate <=> 2-Oxoadipate. Homoisocitrate + NAD+ <=> 2-Oxoadipate + CO2 + NADH + H+ (R01934, EC 1.1.1.87). Catalysed by homoisocitrate dehydrogenase: PHACADRAFT_249972.
5) 2-Oxoadipate <=> L-2-Aminoadipate. L-2-Aminoadipate + 2-Oxoglutarate <=> 2-Oxoadipate + L-Glutamate (R01939, EC 2.6.1.39). Catalysed by aromatic amino acid aminotransferase I / 2-aminoadipate transaminase: PHACADRAFT_250454, PHACADRAFT_28172.
6) L-2-Aminoadipate => L-2-Aminoadipate adenylate. L-2-Aminoadipate + ATP <=> L-2-Aminoadipate adenylate + Diphosphate (R03098, EC 1.2.1.95). Catalysed by L-2-aminoadipate reductase: PHACADRAFT_118411.
7) L-2-Aminoadipate adenylate => alpha-Aminoadipoyl-S-acyl enzyme. L-2-Aminoadipate adenylate + Holo-Lys2 <=> alpha-Aminoadipoyl-S-acyl enzyme + AMP (R04863, EC 1.2.1.95). Catalysed by L-2-aminoadipate reductase: PHACADRAFT_118411.
8) alpha-Aminoadipoyl-S-acyl enzyme => L-2-Aminoadipate 6-semialdehyde. alpha-Aminoadipoyl-S-acyl enzyme + NADPH + H+ <=> L-2-Aminoadipate 6-semialdehyde + Holo-Lys2 + NADP+ (R04390, EC 1.2.1.95). Catalysed by L-2-aminoadipate reductase: PHACADRAFT_118411.
9) L-2-Aminoadipate 6-semialdehyde <=> N6-(L-1,3-Dicarboxypropyl)-L-lysine. N6-(L-1,3-Dicarboxypropyl)-L-lysine + NADP+ + H2O <=> L-Glutamate + L-2-Aminoadipate 6-semialdehyde + NADPH + H+ (R02315, EC 1.5.1.10). Catalysed by spermidine synthase / saccharopine dehydrogenase (NADP+, L-glutamate-forming): PHACADRAFT_187523, PHACADRAFT_262714.
10) N6-(L-1,3-Dicarboxypropyl)-L-lysine <=> L-Lysine. N6-(L-1,3-Dicarboxypropyl)-L-lysine + NAD+ + H2O <=> L-Lysine + 2-Oxoglutarate + NADH + H+ (R00715, EC 1.5.1.7). Catalysed by saccharopine dehydrogenase (NAD+, L-lysine forming): PHACADRAFT_84219.

Further reactions:
  L-Aspartate => 4-Phospho-L-aspartate. ATP + L-Aspartate <=> ADP + 4-Phospho-L-aspartate (R00480, EC 2.7.2.4). Catalysed by aspartate kinase: PHACADRAFT_253569.
  4-Phospho-L-aspartate => L-Aspartate 4-semialdehyde. L-Aspartate 4-semialdehyde + Orthophosphate + NADP+ <=> 4-Phospho-L-aspartate + NADPH + H+ (R02291, EC 1.2.1.11). Catalysed by aspartate-semialdehyde dehydrogenase: PHACADRAFT_250699.
  L-Homoserine <=> L-Aspartate 4-semialdehyde. L-Homoserine + NAD+ <=> L-Aspartate 4-semialdehyde + NADH + H+ (R01773, EC 1.1.1.3). Catalysed by homoserine dehydrogenase: PHACADRAFT_251213.
  L-Homoserine <=> L-Aspartate 4-semialdehyde. L-Homoserine + NADP+ <=> L-Aspartate 4-semialdehyde + NADPH + H+ (R01775, EC 1.1.1.3). Catalysed by homoserine dehydrogenase: PHACADRAFT_251213.

Modules complete in this genome:
  Lysine biosynthesis, AAA pathway, 2-oxoglutarate => 2-aminoadipate => lysine (M00030)
  Lysine biosynthesis, 2-oxoglutarate => 2-oxoadipate (M00433)
